# Degradation of flavonoids - Brasilonema sennae
KEGG pathway bsen00946
Organism: Brasilonema sennae (Prokaryotes > Bacteria > Cyanobacteriota > Brasilonema)
Genes are placed on KEGG's reference pathway by orthology. The organism may not use every step.
Only part of this genome's gene assignments is listed here.
Class: Metabolism > Biosynthesis of other secondary metabolites

[Reactions]
* Daidzin => Daidzein. Daidzin + H2O <=> Daidzein + beta-D-Glucose (R13051, EC 3.2.1.21). Catalysed by beta-glucosidase: DP114_14125.
* Genistin => Genistein. Genistin + H2O <=> Genistein + beta-D-Glucose (R13052, EC 3.2.1.21). Catalysed by beta-glucosidase: DP114_14125.
* Isoquercitrin => Quercetin. Isoquercitrin + H2O <=> Quercetin + beta-D-Glucose (R13065, EC 3.2.1.21). Catalysed by beta-glucosidase: DP114_14125.
* Naringenin 7-O-beta-D-glucoside => Naringenin. Naringenin 7-O-beta-D-glucoside + H2O <=> Naringenin + beta-D-Glucose (R13081, EC 3.2.1.21). Catalysed by beta-glucosidase: DP114_14125.
